DTTP biosynthesis in Legionella beliardensis

Class: Pyrimidine metabolism. Proteins placed by automatic annotation (unreviewed entries).

Member: thymidylate synthase (EC 2.1.1.45). Genes: thyA (NCTC13315_02770, A0A378I643)
  dUMP + (6R)-5,10-methylene-5,6,7,8-tetrahydrofolate = 7,8-dihydrofolate + dTMP [RHEA:12104]
